Bacillus altitudinis UKM RB11
=============================

Carbohydrate-active enzymes of this genome, by CAZy family (locus or protein name [GenBank protein]).
Taxonomy ID: 293387
Lineage: cellular organisms; Bacteria; Bacillati; Bacillota; Bacilli; Caryophanales; Bacillaceae; Bacillus; complex; Bacillus altitudinis
Glycoside Hydrolases (GH) in 34 proteins; GlycosylTransferases (GT) in 37 proteins; Polysaccharide Lyases (PL) in 2 proteins; Carbohydrate Esterases (CE) in 12 proteins; Carbohydrate-Binding Modules (CBM) in 15 proteins

GH1
  MTX65_01305 [UOG07949.1]
  MTX65_18755 [UOG07574.1]
  MTX65_18890 [UOG07601.1]
  MTX65_19230 [UOG07666.1]
  MTX65_11150 [UOG06171.1]
  MTX65_19330 (BglA) [UOG09662.1]
GH3
  MTX65_00915 [UOG07880.1]
GH4
  MTX65_03500 (LicH) [UOG08356.1]
  MTX65_09250 [UOG09421.1]
  MTX65_18575 (LicH) [UOG07540.1]
GH5
  MTX65_08260 [UOG09234.1]
GH9+CBM3
  MTX65_08245 [UOG09231.1]
GH10
  MTX65_08255 [UOG09233.1]
GH11
  MTX65_09685 [UOG05890.1]
GH13
  MTX65_03810 (TreC) [UOG08416.1]
GH16
  MTX65_02680 [UOG08203.1]
GH23
  MTX65_09775 [UOG05908.1]
  MTX65_05680 [UOG08752.1]
GH28
  MTX65_15695 [UOG06999.1]
GH30
  MTX65_09235 [UOG09418.1]
GH32
  MTX65_18340 [UOG09653.1]
GH33
  MTX65_15660 [UOG06992.1]
GH38
  MTX65_01330 (MngB) [UOG07954.1]
GH42
  MTX65_19155 [UOG07651.1]
GH43+CBM6
  MTX65_09240 [UOG09419.1]
GH43+CBM91
  MTX65_09705 [UOG05894.1]
GH48
  MTX65_08250 [UOG09232.1]
GH51
  MTX65_13155 [UOG06541.1]
GH53
  MTX65_19150 [UOG07650.1]
GH73
  MTX65_16880 [UOG07224.1]
GH105
  MTX65_13950 [UOG06693.1]
GH126
  MTX65_02300 [UOG08136.1]
GH171
  MTX65_00910 [UOG07879.1]
GT1
  MTX65_16225 [UOG07102.1]
GT2
  MTX65_16965 [UOG07240.1]
  MTX65_04170 [UOG08483.1]
  MTX65_16735 [UOG07198.1]
  MTX65_03610 [UOG08378.1]
  MTX65_18315 [UOG07493.1]
  MTX65_18000 [UOG07434.1]
  MTX65_03555 [UOG08367.1]
  MTX65_16825 [UOG07213.1]
  MTX65_16525 [UOG07157.1]
  MTX65_10025 [UOG05955.1]
  MTX65_16140 [UOG07085.1]
  MTX65_02315 [UOG08139.1]
  MTX65_14120 [UOG06725.1]
  MTX65_16125 [UOG07082.1]
  MTX65_18270 [UOG09651.1]
GT4
  MTX65_16145 [UOG07086.1]
  MTX65_16135 [UOG07084.1]
  MTX65_16730 [UOG07197.1]
  MTX65_16760 [UOG09638.1]
  MTX65_10435 (BshA) [UOG06033.1]
GT26
  MTX65_16870 [UOG07222.1]
GT28
  MTX65_10190 [UOG05988.1]
  MTX65_07530 (MurG) [UOG09093.1]
GT51
  MTX65_17900 [UOG07414.1]
  MTX65_05025 [UOG08627.1]
  MTX65_10370 [UOG06020.1]
  MTX65_14875 [UOG06849.1]
GT119
  MTX65_18380 [UOG07505.1]
  MTX65_07525 (SpovE) [UOG09092.1]
  MTX65_07310 (FtsW) [UOG09057.1]
  MTX65_14390 (FtsW) [UOG06761.1]
  MTX65_14385 (RodA) [UOG06760.1]
GT122
  MTX65_16130 [UOG07083.1]
GTnc
  MTX65_18240 [UOG07480.1]
  MTX65_03560 [UOG08368.1]
  MTX65_03550 [UOG08366.1]
PL1
  MTX65_18635 [UOG07552.1]
PL9
  MTX65_18560 [UOG07537.1]
CE4
  MTX65_08320 [UOG09561.1]
  MTX65_12115 [UOG06347.1]
  MTX65_12180 [UOG06359.1]
  MTX65_16190 [UOG07095.1]
  MTX65_03910 (PdaA) [UOG09520.1]
  MTX65_00880 (PdaB) [UOG07875.1]
CE7
  MTX65_01785 [UOG08037.1]
CE8
  MTX65_09580 [UOG09482.1]
CE9
  MTX65_16430 (NagA) [UOG07138.1]
CE12
  MTX65_04040 [UOG08459.1]
CE14
  MTX65_10440 (Bshb1) [UOG06034.1]
CEnc
  MTX65_06040 [UOG08819.1]
CBM50
  MTX65_12895 [UOG06492.1]
  MTX65_06210 [UOG08851.1]
  MTX65_10715 [UOG06089.1]
  MTX65_12755 (SafA) [UOG06466.1]
  MTX65_14560 [UOG06792.1]
  MTX65_10750 [UOG06095.1]
  MTX65_06905 [UOG08985.1]
CBM50+CBM50
  MTX65_09805 [UOG05914.1]
  MTX65_04720 [UOG08570.1]
CBM50+CBM50+CBM50+CBM50
  MTX65_09895 [UOG05930.1]
CBM50+CBM50+GH18
  MTX65_00075 (fragment) [UOG09492.1]
CBM63
  MTX65_11030 [UOG09580.1]